Organism: Solanum lycopersicum
Source: MapMan bin assignment (PLAZA 5.0)

Genes assigned to this bin (3):
- LOC101257039 (protein ABA DEFICIENT 4, chloroplastic-like)
- LOC101257339 (protein ABA DEFICIENT 4, chloroplastic-like)
- LOC101268051 (protein ABA DEFICIENT 4, chloroplastic)

MapMan bin: Secondary metabolism > terpenoids > carotenoid biosynthesis > xanthophylls > neoxanthin synthase (ABA4)
Identifier: 9.1.6.2.4
Parent bin: Secondary metabolism > terpenoids > carotenoid biosynthesis > xanthophylls
